Organism: Treponema berlinense. Proteins placed by automatic annotation (unreviewed entries).

Member: starch synthase (EC 2.4.1.21). Genes: glgA (SAMN02745152_00252, A0A1T4KPJ7)
  [(1->4)-alpha-D-glucosyl](n) + ADP-alpha-D-glucose = [(1->4)-alpha-D-glucosyl](n+1) + ADP + H(+) [RHEA:18189]

Pathway: glycogen biosynthesis (glycan biosynthesis) in Treponema berlinense.
